trans-zeatin biosynthesis

Organism: Zea mays CML322
Source: MaizeGDB_E2P2_CML322 E2P2 pathway table (computationally predicted pathway/genome database)

Identifier: PWY-2681
Synonyms: trans-cytokinin biosynthesis; AMP-dependent cytokinin biosynthesis
Pathway class: Cytokinin Biosynthesis
Evidence in the reference record: computational

Summary (from the reference record of this pathway):
General Background Cytokinins play important physiological roles in plants, from promotion of cell division, to release of lateral buds from apical dominance or delay of senescence. Although their biological activity, signal transduction and metabolism have long been studied, much remains to be uncovered of their genetics and biosynthesis [PMID 11337393]. The natural cytokinins are adenine derivatives and can be classified by the configuration of their N6-side chain as either isoprenoid or aromatic cytokinins. The most prevalent cytokinins by far are those with an unsaturated isoprenoid side chain, and in particular those with a trans-hydroxylated N6-side chain, such as trans-zeatin and its derivatives. In terms of biological activity, it would seem that, at least in the plant Arabidopsis thaliana, two cytokinin species: trans-zeatin (tZ) and N6-dimethylallyladenine (iP), are considered to be active forms. By contrast, cis-zeatin (cZ) exhibits only low or no activity in this plant. It has been suggested that cis-zeatin might contribute to the synthesis of trans-zeatin through interconversion by a zeatin cis-trans-isomerase [PMID 12231873]. The biosynthesis of cis-zeatin is described in cis-zeatin biosynthesis. Multiple routes have been proposed for the biosynthesis of trans-zeatin. One pathway is described here. A second, tRNA pathway has been proposed based on the discovery that some tRNA molecules contain an isopentenyl adenosine (iPA) residue at the site adjacent to the anticodon [PMID 402938]. The modification is catalyzed by an enzyme that has been identified in various organisms including Escherichia coli [PMID 4346747], Saccharomyces cerevisiae [PMID 4311031], Lactobacillus acidophilus [PMID 809333], Homo sapiens [PMID 11111046] and Zea mays [PMID 342386]. About This Pathway The pathway thought to produce the majority of de novo cytokinins utilizes dimethylallyl diphosphate and AMP, ADP or ATP as substrates, and proceeds via the intermediate N6-(Δ2-isopentenyl)-adenosine 5'-monophosphate. The isopentenyl group of dimethylallyl diphosphate is transferred to the N6 of AMP, ADP or ATP, resulting in the production of N6-(Δ2-isopentenyl)-adenosine 5'-monophosphate, N6-(Δ2-isopentenyl)-adenosine 5'-diphosphate and N6-(Δ2-isopentenyl)-adenosine 5'-triphosphate, respectively. These reactions are catalyzed by a single enzyme, adenylate isopentenyltransferase. In Arabidopsis thaliana seven IPT genes have been identified [PMID 11313355, 11479373, 12734720]. It has been shown that an enzyme encoded by the LOG gene removes the phosphoribosyl group from N6-(Δ2-isopentenyl)-adenosine 5'-monophosphate, producing N6-dimethylallyladenine, which can be converted to the active trans-zeatin by a single hydroxylation reaction [PMID 17287810]. In addition, another hydroxylase in known to act on N6-(Δ2-isopentenyl)-adenosine 5'-monophosphate, N6-(Δ2-isopentenyl)-adenosine 5'-diphosphate and N6-(Δ2-isopentenyl)-adenosine 5'-triphosphate, converting them to trans-zeatin ribosides [PMID 15280363]. Following the removal of the phosphate groups from the di- and tri-phosphate forms, the product, trans-zeatin riboside monophosphate, is converted to the active form by the LOG-encoded phosphoribohydrolase [PMID 17287810]. Two possible sources exist for the prenyl group: the mevalonate pathway (MVA) and the methylerythritol phosphate pathway (MEP). In Arabidopsis thaliana, the plastidic MEP pathway is at the origin of the trans-zeatin species, whereas the cis-zeatin derivatives use the cytosolic MVA pathway [PMID 14726522].

Reaction steps:
1. H+ + prenyl diphosphate + ATP => N6-(Δ2-isopentenyl)-adenosine 5'-triphosphate + diphosphate (EC 2.5.1.112; RXN-4303)
   enzyme: adenylate dimethylallyltransferase (ADP/ATP-dependent), encoded by Zm00025ab162180, Zm00025ab306070, Zm00025ab374370
2. N6-(Δ2-isopentenyl)-adenosine 5'-triphosphate + dioxygen + a reduced [NADPH-hemoprotein reductase] => trans-zeatin riboside triphosphate + an oxidized [NADPH-hemoprotein reductase] + H2O (EC 1.14.14; RXN-4304)
   no enzyme is linked to this step in the database
3. trans-zeatin riboside triphosphate + H2O => 2 H+ + trans-zeatin riboside diphosphate + phosphate (RXN-4310)
   no enzyme is linked to this step in the database
4. prenyl diphosphate + ADP => N6-(Δ2-isopentenyl)-adenosine 5'-diphosphate + diphosphate (EC 2.5.1.112; RXN-4305)
   no enzyme is linked to this step in the database
5. N6-(Δ2-isopentenyl)-adenosine 5'-diphosphate + dioxygen + a reduced [NADPH-hemoprotein reductase] => trans-zeatin riboside diphosphate + an oxidized [NADPH-hemoprotein reductase] + H2O (EC 1.14.14; RXN-4306)
   no enzyme is linked to this step in the database
6. trans-zeatin riboside diphosphate + H2O => H+ + trans-zeatin riboside monophosphate + phosphate (RXN-4312)
   no enzyme is linked to this step in the database
   follows step 3
7. prenyl diphosphate + AMP => N6-(Δ2-isopentenyl)-adenosine 5'-monophosphate + diphosphate (EC 2.5.1.27; RXN-4307)
   enzyme: adenylate dimethylallyltransferase (AMP-dependent), encoded by Zm00025ab063580, Zm00025ab086840, Zm00025ab098540, Zm00025ab136010, Zm00025ab162180, Zm00025ab220410, Zm00025ab306070, Zm00025ab314180, Zm00025ab374370
8. N6-(Δ2-isopentenyl)-adenosine 5'-monophosphate + dioxygen + a reduced [NADPH-hemoprotein reductase] => trans-zeatin riboside monophosphate + an oxidized [NADPH-hemoprotein reductase] + H2O (EC 1.14.14; RXN-4308)
   no enzyme is linked to this step in the database
9. trans-zeatin riboside monophosphate + H2O => trans-zeatin + D-ribofuranose 5-phosphate (RXN-4314)
   no enzyme is linked to this step in the database
   follows step 6
10. N6-(Δ2-isopentenyl)-adenosine 5'-monophosphate + H2O => D-ribofuranose 5-phosphate + N6-dimethylallyladenine (EC 3.2.2; RXN-4313)
   no enzyme is linked to this step in the database
   follows step 7
11. N6-dimethylallyladenine + H2O + an oxidized electron carrier => trans-zeatin + a reduced two electron carrier (RXN-4317)
   no enzyme is linked to this step in the database

Genes (9): Zm00025ab162180, Zm00025ab306070, Zm00025ab374370, Zm00025ab063580, Zm00025ab086840, Zm00025ab098540, Zm00025ab136010, Zm00025ab220410, Zm00025ab314180
